Protoporphyrin-IX biosynthesis in Terrisporobacter othiniensis

Class: Porphyrin-containing compound metabolism. Proteins placed by automatic annotation (unreviewed entries).

Sub-pathway: coproporphyrinogen-III from 5-aminolevulinate
Step 1 of 4: porphobilinogen synthase (EC 4.2.1.24). Genes: QX51_00380 (A0A0B3W911)
  2 5-aminolevulinate = porphobilinogen + 2 H2O + H(+) [RHEA:24064]
